Organism: Mycobacterium haemophilum. Proteins placed by automatic annotation (unreviewed entries).

Sub-pathway: L-homocysteine from S-adenosyl-L-homocysteine
Step 1 of 1: adenosylhomocysteinase (EC 3.13.2.1). Genes: ahcY (ABH38_01950, A0A0I9UGH3)
  S-adenosyl-L-homocysteine + H2O = L-homocysteine + adenosine [RHEA:21708]

Pathway: L-homocysteine biosynthesis (amino-acid biosynthesis) in Mycobacterium haemophilum.
